IMP biosynthesis via de novo pathway in Brevibacillus fluminis

Class: Purine metabolism. Proteins placed by automatic annotation (unreviewed entries).

Sub-pathway: IMP from 5-formamido-1-(5-phospho-D-ribosyl)imidazole-4-carboxamide
Step 1 of 1: IMP cyclohydrolase (EC 3.5.4.10); phosphoribosylaminoimidazolecarboxamide formyltransferase (EC 2.1.2.3). Genes: purH (EDM56_26895, A0A3M8CYY0)
  IMP + H2O = 5-formamido-1-(5-phospho-D-ribosyl)imidazole-4-carboxamide [RHEA:18445]
  (6R)-10-formyltetrahydrofolate + 5-amino-1-(5-phospho-beta-D-ribosyl)imidazole-4-carboxamide = 5-formamido-1-(5-phospho-D-ribosyl)imidazole-4-carboxamide + (6S)-5,6,7,8-tetrahydrofolate [RHEA:22192]

Sub-pathway: N(1)-(5-phospho-D-ribosyl)glycinamide from 5-phospho-alpha-D-ribose 1-diphosphate
Step 1 of 2: amidophosphoribosyltransferase (EC 2.4.2.14). Genes: purF (EDM56_26845, A0A3M8D0A8)
  5-phospho-beta-D-ribosylamine + L-glutamate + diphosphate = 5-phospho-alpha-D-ribose 1-diphosphate + L-glutamine + H2O [RHEA:14905]
Step 2 of 2: phosphoribosylamine--glycine ligase (EC 6.3.4.13). Genes: purD (EDM56_26900, A0A3M8D0B8)
  5-phospho-beta-D-ribosylamine + glycine + ATP = N(1)-(5-phospho-beta-D-ribosyl)glycinamide + ADP + phosphate + H(+) [RHEA:17453]

Sub-pathway: N(2)-formyl-N(1)-(5-phospho-D-ribosyl)glycinamide from N(1)-(5-phospho-D-ribosyl)glycinamide (10-formyl THF route)
Step 1 of 1: phosphoribosylglycinamide formyltransferase 1 (EC 2.1.2.2). Genes: purN (EDM56_26855, A0A3M8CZ68)
  N(1)-(5-phospho-beta-D-ribosyl)glycinamide + (6R)-10-formyltetrahydrofolate = N(2)-formyl-N(1)-(5-phospho-beta-D-ribosyl)glycinamide + (6S)-5,6,7,8-tetrahydrofolate + H(+) [RHEA:15053]

Sub-pathway: 5-amino-1-(5-phospho-D-ribosyl)imidazole from N(2)-formyl-N(1)-(5-phospho-D-ribosyl)glycinamide
Step 1 of 2: phosphoribosylformylglycinamidine synthase (EC 6.3.5.3). Genes: purL (EDM56_26840, A0A3M8CYX1), purS (EDM56_26830, A0A3M8CZD8)
  N(2)-formyl-N(1)-(5-phospho-beta-D-ribosyl)glycinamide + L-glutamine + ATP + H2O = 2-formamido-N(1)-(5-O-phospho-beta-D-ribosyl)acetamidine + L-glutamate + ADP + phosphate + H(+) [RHEA:17129]
Step 1 of 2: phosphoribosylformylglycinamidine synthase (EC 6.3.5.3); glutaminase (EC 3.5.1.2). Genes: purQ (EDM56_26835, A0A3M8CZW9)
  N(2)-formyl-N(1)-(5-phospho-beta-D-ribosyl)glycinamide + L-glutamine + ATP + H2O = 2-formamido-N(1)-(5-O-phospho-beta-D-ribosyl)acetamidine + L-glutamate + ADP + phosphate + H(+) [RHEA:17129]
  L-glutamine + H2O = L-glutamate + NH4(+) [RHEA:15889]
Step 2 of 2: phosphoribosylformylglycinamidine cyclo-ligase (EC 6.3.3.1). Genes: purM (EDM56_26850, A0A3M8CYS9)
  2-formamido-N(1)-(5-O-phospho-beta-D-ribosyl)acetamidine + ATP = 5-amino-1-(5-phospho-beta-D-ribosyl)imidazole + ADP + phosphate + H(+) [RHEA:23032]

Sub-pathway: 5-amino-1-(5-phospho-D-ribosyl)imidazole-4-carboxylate from 5-amino-1-(5-phospho-D-ribosyl)imidazole (N5-CAIR route)
Step 1 of 2: 5-(carboxyamino)imidazole ribonucleotide synthase (EC 6.3.4.18). Genes: purK (EDM56_26790, A0A3M8CYW2)
  5-amino-1-(5-phospho-beta-D-ribosyl)imidazole + hydrogencarbonate + ATP = 5-carboxyamino-1-(5-phospho-D-ribosyl)imidazole + ADP + phosphate + 2 H(+) [RHEA:19317]
Step 2 of 2: 5-(carboxyamino)imidazole ribonucleotide mutase (EC 5.4.99.18). Genes: purE (EDM56_26785, A0A3M8CYZ8)
  5-carboxyamino-1-(5-phospho-D-ribosyl)imidazole + H(+) = 5-amino-1-(5-phospho-D-ribosyl)imidazole-4-carboxylate [RHEA:13193]

Sub-pathway: 5-amino-1-(5-phospho-D-ribosyl)imidazole-4-carboxamide from 5-amino-1-(5-phospho-D-ribosyl)imidazole-4-carboxylate
Step 1 of 2: phosphoribosylaminoimidazolesuccinocarboxamide synthase (EC 6.3.2.6). Genes: purC (EDM56_26825, A0A3M8D0Q3)
  5-amino-1-(5-phospho-D-ribosyl)imidazole-4-carboxylate + L-aspartate + ATP = (2S)-2-[5-amino-1-(5-phospho-beta-D-ribosyl)imidazole-4-carboxamido]succinate + ADP + phosphate + 2 H(+) [RHEA:22628]
Step 2 of 2: adenylosuccinate lyase (EC 4.3.2.2). Genes: purB (EDM56_26795, A0A3M8D099)
  (2S)-2-[5-amino-1-(5-phospho-beta-D-ribosyl)imidazole-4-carboxamido]succinate = 5-amino-1-(5-phospho-beta-D-ribosyl)imidazole-4-carboxamide + fumarate [RHEA:23920]
  N(6)-(1,2-dicarboxyethyl)-AMP = fumarate + AMP [RHEA:16853]

Sub-pathway: formate from 10-formyl-5,6,7,8-tetrahydrofolate
Step 1 of 1: formyltetrahydrofolate deformylase (EC 3.5.1.10). Genes: purU (EDM56_18275, A0A3M8DD32)
  (6R)-10-formyltetrahydrofolate + H2O = (6S)-5,6,7,8-tetrahydrofolate + formate + H(+) [RHEA:19833]
